Pathway: Drug metabolism - cytochrome P450 - Bufo bufo (common toad)
KEGG pathway bbuf00982
Organism: Bufo bufo (common toad) (Eukaryotes > Animals > Amphibians > Anura)
Derived from the reference map by orthology, which does not show that the pathway is active here.
Class: Metabolism > Xenobiotics biodegradation and metabolism

## Reactions
* Morphine (BAN) => Morphine-3-glucuronide. Morphine + UDP-glucuronate <=> Morphine-3-glucuronide + UDP (R08262, EC 2.4.1.17). Catalysed by glucuronosyltransferase: 120989703, 120990958, 121008996.
* Morphine (BAN) => Morphine-6-glucuronide. Morphine + UDP-glucuronate <=> Morphine-6-glucuronide + UDP (R08263, EC 2.4.1.17). Catalysed by glucuronosyltransferase: 120989703, 120990958, 121008996.
* Codeine (USP) => Codeine-6-glucuronide. UDP-glucuronate + Codeine <=> UDP + Codeine-6-glucuronide (R08261, EC 2.4.1.17). Catalysed by glucuronosyltransferase: 120989703, 120990958, 121008996.
* Tamoxifen (INN) => Tamoxifen N-oxide. Tamoxifen + Oxygen + NADPH + H+ <=> Tamoxifen N-oxide + NADP+ + H2O (R08266, EC 1.14.13.8). Catalysed by dimethylaniline monooxygenase (N-oxide forming) / hypotaurine monooxygenase: 120978499, 120978546, 120978716, 120978777, 120978779, 120978817, 120978937, 120978991, 120979406.
* Aldophosphamide => 4-Glutathionyl cyclophosphamide. Aldophosphamide + Glutathione <=> 4-Glutathionyl cyclophosphamide + H2O (R08280, EC 2.5.1.18). Catalysed by glutathione S-transferase: MGST3 (120979323), 120988739, 120988741, 120989084, 120989986, 120989987, GSTM4 (120995087), 120995089, 120995090, 120995340, 120998076, 120998079, 121003151, 121003152, MGST1 (121003434), 121003636, 121005496; prostaglandin-H2 D-isomerase / glutathione transferase: HPGDS (120989820), 120989866; glutathione S-transferase kappa 1: 121005862, 121005863; glutathione S-transferase P: 121003077, 121003078, 121003079, 121003080, 121003183, 121003184, 121003416, 121003417, 121003418, 121003419, 121003447, 121003448, 121003716, 121003894, 121004222, 121004907, 121004914, 121004915, 121004916, 121004917, 121004918, 121004919, 121005060, 121005163, 121005589.
* Aldophosphamide => Alcophosphamide. Aldophosphamide + NADH + H+ <=> Alcophosphamide + NAD+ (R08281, EC 1.1.1.1). Catalysed by S-(hydroxymethyl)glutathione dehydrogenase / alcohol dehydrogenase: ADH5 (120989832); alcohol dehydrogenase 1/7: 120989837, 120989838, 120989839, 120989840, 120989841, 120989842, 120989843, 120989846, 120989847, 120991693, 120991694.
* Aldophosphamide => Carboxyphosphamide. Aldophosphamide + NAD+ + H2O <=> Carboxyphosphamide + NADH + H+ (R08282, EC 1.2.1.5). Catalysed by aldehyde dehydrogenase (NAD(P)+): 120982835.
* Aldophosphamide => Carboxyphosphamide. Aldophosphamide + NADP+ + H2O <=> Carboxyphosphamide + NADPH + H+ (R08283, EC 1.2.1.5). Catalysed by aldehyde dehydrogenase (NAD(P)+): 120982835.
* 2-Phenyl-1,3-propanediol monocarbamate => 3-Carbamoyl-2-phenylpropionaldehyde. 2-Phenyl-1,3-propanediol monocarbamate + NAD+ <=> 3-Carbamoyl-2-phenylpropionaldehyde + NADH + H+ (R08306, EC 1.1.1.1). Catalysed by S-(hydroxymethyl)glutathione dehydrogenase / alcohol dehydrogenase: ADH5; alcohol dehydrogenase 1/7: 120989837, 120989838, 120989839, 120989840, 120989841, 120989842, 120989843, 120989846, 120989847, 120991693, 120991694.
* 3-Carbamoyl-2-phenylpropionaldehyde => 3-Carbamoyl-2-phenylpropionic acid. 3-Carbamoyl-2-phenylpropionaldehyde + NAD+ + H2O <=> 3-Carbamoyl-2-phenylpropionic acid + NADH + H+ (R08307, EC 1.2.1.5). Catalysed by aldehyde dehydrogenase (NAD(P)+): 120982835.
* 4-Hydroxy-5-phenyltetrahydro-1,3-oxazin-2-one => 5-Phenyl-1,3-oxazinane-2,4-dione. 4-Hydroxy-5-phenyltetrahydro-1,3-oxazin-2-one + NAD+ <=> 5-Phenyl-1,3-oxazinane-2,4-dione + NADH + H+ (R08310, EC 1.1.1.1). Catalysed by S-(hydroxymethyl)glutathione dehydrogenase / alcohol dehydrogenase: ADH5; alcohol dehydrogenase 1/7: 120989837, 120989838, 120989839, 120989840, 120989841, 120989842, 120989843, 120989846, 120989847, 120991693, 120991694.
* Didemethylcitalopram => Citalopram aldehyde. Didemethylcitalopram + H2O + Oxygen <=> Citalopram aldehyde + Ammonia + Hydrogen peroxide (R08348, EC 1.4.3.4). Catalysed by monoamine oxidase: 120993689, 120994921, 120994922.
* Citalopram aldehyde => Citalopram propionic acid. Citalopram aldehyde + H2O + Oxygen <=> Citalopram propionic acid + Hydrogen peroxide (R08349, EC 1.2.3.1). Catalysed by aldehyde oxidase: 121007369, 121007452, 121008091, 121008794.
* Demethylcitalopram => Citalopram aldehyde. Demethylcitalopram + Oxygen + H2O <=> Citalopram aldehyde + Methylamine + Hydrogen peroxide (R08347, EC 1.4.3.4). Catalysed by monoamine oxidase: 120993689, 120994921, 120994922.
* Citalopram (USP/INN) => Citalopram aldehyde. Citalopram + Oxygen + H2O <=> Citalopram aldehyde + Dimethylamine + Hydrogen peroxide (R08346, EC 1.4.3.4). Catalysed by monoamine oxidase: 120993689, 120994921, 120994922.
